A KEGG organism pathway
Organism: Eggerthella guodeyinii (Prokaryotes > Bacteria > Actinomycetota > Eggerthella)
Genes are placed on KEGG's reference pathway by orthology. The organism may not use every step.

Reactions:
Phenylacetic acid => Phenylacetyl-CoA. ATP + Phenylacetic acid + CoA <=> AMP + Diphosphate + Phenylacetyl-CoA (R02539, EC 6.2.1.30). Catalysed by phenylacetate-CoA ligase: GS424_000345, GS424_002390, GS424_008745, GS424_008790.
Phenylacetyl-CoA => Phenylacetic acid. Phenylacetyl-CoA + H2O <=> Phenylacetic acid + CoA (R09840, EC 3.1.2.-). Catalysed by acyl-CoA thioesterase: GS424_006880.
Phenylpyruvate <=> L-Phenylalanine. L-Phenylalanine + 2-Oxoglutarate <=> Phenylpyruvate + L-Glutamate (R00694, EC 2.6.1.1, 2.6.1.9). Catalysed by histidinol-phosphate aminotransferase: hisC (GS424_005480); aspartate aminotransferase: GS424_001015.
2-Phenylacetamide => Phenylacetic acid. 2-Phenylacetamide + H2O <=> Phenylacetic acid + Ammonia (R02540, EC 3.5.1.4). Catalysed by amidase: GS424_016875, GS424_017175.

The pathway described above: Phenylalanine metabolism - Eggerthella guodeyinii
KEGG pathway egd00360
Class: Metabolism > Amino acid metabolism
